CTP biosynthesis via de novo pathway in Lysobacter antibioticus

Class: Pyrimidine metabolism. Proteins placed by automatic annotation (unreviewed entries).

Sub-pathway: UDP from UMP (UMPK route)
Step 1 of 1: UMP kinase (EC 2.7.4.22). Genes: pyrH (LA76x_1924, A0A0S2F9A6)
  UMP + ATP = UDP + ADP [RHEA:24400]

Sub-pathway: CTP from UDP
Step 2 of 2: CTP synthase (glutamine hydrolyzing) (EC 6.3.4.2). Genes: pyrG (LA76x_3707, A0A0S2FE75)
  UTP + L-glutamine + ATP + H2O = CTP + L-glutamate + ADP + phosphate + 2 H(+) [RHEA:26426]
  UTP + NH4(+) + ATP = CTP + ADP + phosphate + 2 H(+) [RHEA:16597]
  L-glutamine + H2O = L-glutamate + NH4(+) [RHEA:15889]
